A KEGG organism pathway
Organism: Mycoplasmoides gallisepticum CA06_2006.052-5-2P (Prokaryotes > Bacteria > Mycoplasmatota > Mycoplasmoides)
The steps and any description are KEGG's general ones. This genome's genes are matched to them by orthology.

Reactions:
* L-Selenocysteine => L-Alanine + Hydrogen selenide. L-Selenocysteine + Reduced acceptor <=> Hydrogen selenide + L-Alanine + Acceptor (R03599, EC 4.4.1.16). Catalysed by cysteine desulfurase / selenocysteine lyase: csdB (HFMG06CAA_2101).
* L-Selenomethionine => Selenomethionyl-tRNA(Met). ATP + L-Selenomethionine + tRNA(Met) <=> AMP + Diphosphate + Selenomethionyl-tRNA(Met) (R04773, EC 6.1.1.10). Catalysed by methionyl-tRNA synthetase: metG (HFMG06CAA_1183).
* Selenite => Hydrogen selenide. Hydrogen selenide + 3 NADP+ + 3 H2O <=> Selenite + 3 NADPH + 5 H+ (R03596, EC 1.8.1.9). Catalysed by thioredoxin reductase (NADPH): trxB_2 (HFMG06CAA_3599).
* Methylselenic acid => Methaneselenol. 2 NADPH + 2 H+ + Methylselenic acid <=> 2 NADP+ + 2 H2O + Methaneselenol (R09372, EC 1.8.1.9). Catalysed by thioredoxin reductase (NADPH): trxB_2.

This pathway is Selenocompound metabolism - Mycoplasmoides gallisepticum CA06_2006.052-5-2P.
KEGG pathway mgac00450
Class: Metabolism > Metabolism of other amino acids
